Organism: Pseudooceanicola algae Lw-13e, genome GCF_003590145.2 (Alphaproteobacteria); 22 of 26 orthologous groups of one pathway present.

- AlaS, Alanyl-tRNA synthetase (COG0013; EC 6.1.1.7): PSAL_RS03575 (WP_119839918.1, 883 aa)
  tRNA(Ala) + L-alanine + ATP = L-alanyl-tRNA(Ala) + AMP + diphosphate
- ArgS, Arginyl-tRNA synthetase (COG0018; EC 6.1.1.19): PSAL_RS03395 (WP_119839887.1, 580 aa)
  tRNA(Arg) + L-arginine + ATP = L-arginyl-tRNA(Arg) + AMP + diphosphate
- AspS, Aspartyl-tRNA synthetase (COG0173; EC 6.1.1.12): PSAL_RS00305 (WP_119839162.1, 664 aa)
  tRNA(Asp) + L-aspartate + ATP = L-aspartyl-tRNA(Asp) + AMP + diphosphate
- CysS, Cysteinyl-tRNA synthetase (COG0215; EC 6.1.1.16): PSAL_RS05670 (WP_119840747.1, 477 aa)
  tRNA(Cys) + L-cysteine + ATP = L-cysteinyl-tRNA(Cys) + AMP + diphosphate
- GatA, Asp-tRNAAsn/Glu-tRNAGln amidotransferase A subunit or related amidase (COG0154; EC 6.3.5.7): PSAL_RS07865 (WP_119838878.1, 396 aa), PSAL_RS12140 (WP_119838494.1, 431 aa), PSAL_RS12145 (WP_119838495.1, 484 aa), PSAL_RS14005 (WP_119839538.1, 455 aa), PSAL_RS14350 (WP_119839434.1, 445 aa), PSAL_RS16740 (WP_119838698.1, 495 aa)
  L-glutamyl-tRNA(Gln) + L-glutamine + ATP + H2O = L-glutaminyl-tRNA(Gln) + L-glutamate + ADP + phosphate + H(+)
- GatB, Asp-tRNAAsn/Glu-tRNAGln amidotransferase B subunit (COG0064): PSAL_RS02305 (WP_119839688.1, 504 aa)
- GatC, Asp-tRNAAsn/Glu-tRNAGln amidotransferase C subunit (COG0721): PSAL_RS16735 (WP_119838697.1, 95 aa)
- GlyS, Glycyl-tRNA synthetase beta subunit (COG0751; EC 6.1.1.14): PSAL_RS01355 (WP_119839784.1, 754 aa)
  tRNA(Gly) + glycine + ATP = glycyl-tRNA(Gly) + AMP + diphosphate
- GlyQ, Glycyl-tRNA synthetase alpha subunit (COG0752; EC 6.1.1.14): PSAL_RS01335 (WP_119839788.1, 314 aa)
  tRNA(Gly) + glycine + ATP = glycyl-tRNA(Gly) + AMP + diphosphate
- HisS, Histidyl-tRNA synthetase (COG0124; EC 6.1.1.21): PSAL_RS09340 (WP_119838139.1, 506 aa)
  tRNA(His) + L-histidine + ATP = L-histidyl-tRNA(His) + AMP + diphosphate + H(+)
- IleS, Isoleucyl-tRNA synthetase (COG0060; EC 6.1.1.5): PSAL_RS06990 (WP_119838341.1, 1002 aa)
  tRNA(Ile) + L-isoleucine + ATP = L-isoleucyl-tRNA(Ile) + AMP + diphosphate
- LeuS, Leucyl-tRNA synthetase (COG0495; EC 6.1.1.4): PSAL_RS14270 (WP_119839244.1, 859 aa)
  tRNA(Leu) + L-leucine + ATP = L-leucyl-tRNA(Leu) + AMP + diphosphate
- LysS, Lysyl-tRNA synthetase (class I) (COG1384; EC 6.1.1.6): PSAL_RS15615 (WP_119838294.1, 524 aa)
  tRNA(Lys) + L-lysine + ATP = L-lysyl-tRNA(Lys) + AMP + diphosphate
- MetG, Methionyl-tRNA synthetase (COG0143; EC 6.1.1.10): PSAL_RS06710 (WP_119840725.1, 570 aa)
  tRNA(Met) + L-methionine + ATP = L-methionyl-tRNA(Met) + AMP + diphosphate
- PheS, Phenylalanyl-tRNA synthetase alpha subunit (COG0016; EC 6.1.1.20): PSAL_RS12000 (WP_119838470.1, 354 aa)
  tRNA(Phe) + L-phenylalanine + ATP = L-phenylalanyl-tRNA(Phe) + AMP + diphosphate + H(+)
- PheT, Phenylalanyl-tRNA synthetase beta subunit (COG0072; EC 6.1.1.20): PSAL_RS11980 (WP_119838466.1, 798 aa)
  tRNA(Phe) + L-phenylalanine + ATP = L-phenylalanyl-tRNA(Phe) + AMP + diphosphate + H(+)
- ProS, Prolyl-tRNA synthetase (COG0442; EC 6.1.1.15): PSAL_RS15885 (WP_119838270.1, 445 aa)
  tRNA(Pro) + L-proline + ATP = L-prolyl-tRNA(Pro) + AMP + diphosphate
- SerS, Seryl-tRNA synthetase (COG0172; EC 6.1.1.11): PSAL_RS06055 (WP_119840611.1, 430 aa)
  (1) tRNA(Ser) + L-serine + ATP = L-seryl-tRNA(Ser) + AMP + diphosphate + H(+). (2) tRNA(Sec) + L-serine + ATP = L-seryl-tRNA(Sec) + AMP + diphosphate + H(+)
- TrpS, Tryptophanyl-tRNA synthetase (COG0180; EC 6.1.1.2): PSAL_RS00335 (WP_119839200.1, 349 aa)
  tRNA(Trp) + L-tryptophan + ATP = L-tryptophyl-tRNA(Trp) + AMP + diphosphate + H(+)
- TyrS, Tyrosyl-tRNA synthetase (COG0162; EC 6.1.1.1): PSAL_RS05130 (WP_119840181.1, 416 aa)
  tRNA(Tyr) + L-tyrosine + ATP = L-tyrosyl-tRNA(Tyr) + AMP + diphosphate + H(+)
- ThrS, Threonyl-tRNA synthetase (COG0441; EC 6.1.1.3): PSAL_RS00575 (WP_119839114.1, 648 aa)
  tRNA(Thr) + L-threonine + ATP = L-threonyl-tRNA(Thr) + AMP + diphosphate + H(+)
- ValS, Valyl-tRNA synthetase (COG0525; EC 6.1.1.9): PSAL_RS06860 (WP_119838319.1, 1052 aa)
  tRNA(Val) + L-valine + ATP = L-valyl-tRNA(Val) + AMP + diphosphate
Not found in this genome: AsnS (COG0017), GRS1 (COG0423), LysU (COG1190), SepRS (COG2024)

Pathway or system: Aminoacyl-tRNA synthetases.
